# Naphthalene degradation - Bremerella sp. P1
KEGG pathway brem00626
Organism: Bremerella sp. P1 (Prokaryotes > Bacteria > Planctomycetota > Bremerella)
Derived from the reference map by orthology, which does not show that the pathway is active here.
Class: Metabolism > Xenobiotics biodegradation and metabolism

Reactions
- 1-Hydroxymethylnaphthalene => 1-Naphthaldehyde. 1-Hydroxymethylnaphthalene + NAD+ <=> 1-Naphthaldehyde + NADH + H+ (R06917, EC 1.1.1.1). Catalysed by alcohol dehydrogenase, propanol-preferring: PSR63_25030.
- (2-Naphthyl)methanol => 2-Naphthaldehyde. (2-Naphthyl)methanol + NAD+ <=> 2-Naphthaldehyde + NADH + H+ (R06927, EC 1.1.1.1). Catalysed by alcohol dehydrogenase, propanol-preferring: PSR63_25030.
